IMP biosynthesis via de novo pathway in Phyllobacterium endophyticum

Class: Purine metabolism. Proteins placed by automatic annotation (unreviewed entries).

Sub-pathway: IMP from 5-formamido-1-(5-phospho-D-ribosyl)imidazole-4-carboxamide
Step 1 of 1: IMP cyclohydrolase (EC 3.5.4.10); phosphoribosylaminoimidazolecarboxamide formyltransferase (EC 2.1.2.3). Genes: purH (CU100_00830, A0A2P7AYT9)
  IMP + H2O = 5-formamido-1-(5-phospho-D-ribosyl)imidazole-4-carboxamide [RHEA:18445]
  (6R)-10-formyltetrahydrofolate + 5-amino-1-(5-phospho-beta-D-ribosyl)imidazole-4-carboxamide = 5-formamido-1-(5-phospho-D-ribosyl)imidazole-4-carboxamide + (6S)-5,6,7,8-tetrahydrofolate [RHEA:22192]

Sub-pathway: N(1)-(5-phospho-D-ribosyl)glycinamide from 5-phospho-alpha-D-ribose 1-diphosphate
Step 1 of 2: amidophosphoribosyltransferase (EC 2.4.2.14). Genes: purF (CU100_13660, A0A2P7AWM2)
  5-phospho-beta-D-ribosylamine + L-glutamate + diphosphate = 5-phospho-alpha-D-ribose 1-diphosphate + L-glutamine + H2O [RHEA:14905]
Step 2 of 2: phosphoribosylamine--glycine ligase (EC 6.3.4.13). Genes: purD (CU100_06485, A0A2P7B1J2)
  5-phospho-beta-D-ribosylamine + glycine + ATP = N(1)-(5-phospho-beta-D-ribosyl)glycinamide + ADP + phosphate + H(+) [RHEA:17453]

Sub-pathway: N(2)-formyl-N(1)-(5-phospho-D-ribosyl)glycinamide from N(1)-(5-phospho-D-ribosyl)glycinamide (10-formyl THF route)
Step 1 of 1: phosphoribosylglycinamide formyltransferase 1 (EC 2.1.2.2). Genes: purN (CU100_13410, A0A2P7AWJ4)
  N(1)-(5-phospho-beta-D-ribosyl)glycinamide + (6R)-10-formyltetrahydrofolate = N(2)-formyl-N(1)-(5-phospho-beta-D-ribosyl)glycinamide + (6S)-5,6,7,8-tetrahydrofolate + H(+) [RHEA:15053]

Sub-pathway: 5-amino-1-(5-phospho-D-ribosyl)imidazole from N(2)-formyl-N(1)-(5-phospho-D-ribosyl)glycinamide
Step 1 of 2: phosphoribosylformylglycinamidine synthase (EC 6.3.5.3). Genes: purL (CU100_08715, A0A2P7AUB8), purS (CU100_13260, A0A2P7AWG2)
  N(2)-formyl-N(1)-(5-phospho-beta-D-ribosyl)glycinamide + L-glutamine + ATP + H2O = 2-formamido-N(1)-(5-O-phospho-beta-D-ribosyl)acetamidine + L-glutamate + ADP + phosphate + H(+) [RHEA:17129]
Step 1 of 2: phosphoribosylformylglycinamidine synthase (EC 6.3.5.3); glutaminase (EC 3.5.1.2). Genes: purQ (CU100_13270, A0A2P7AWG5)
  N(2)-formyl-N(1)-(5-phospho-beta-D-ribosyl)glycinamide + L-glutamine + ATP + H2O = 2-formamido-N(1)-(5-O-phospho-beta-D-ribosyl)acetamidine + L-glutamate + ADP + phosphate + H(+) [RHEA:17129]
  L-glutamine + H2O = L-glutamate + NH4(+) [RHEA:15889]
Step 2 of 2: phosphoribosylformylglycinamidine cyclo-ligase (EC 6.3.3.1). Genes: purM (CU100_13405, A0A2P7AWI0)
  2-formamido-N(1)-(5-O-phospho-beta-D-ribosyl)acetamidine + ATP = 5-amino-1-(5-phospho-beta-D-ribosyl)imidazole + ADP + phosphate + H(+) [RHEA:23032]

Sub-pathway: 5-amino-1-(5-phospho-D-ribosyl)imidazole-4-carboxylate from 5-amino-1-(5-phospho-D-ribosyl)imidazole (N5-CAIR route)
Step 1 of 2: 5-(carboxyamino)imidazole ribonucleotide synthase (EC 6.3.4.18). Genes: purK (CU100_00065, A0A2P7AYG2)
  5-amino-1-(5-phospho-beta-D-ribosyl)imidazole + hydrogencarbonate + ATP = 5-carboxyamino-1-(5-phospho-D-ribosyl)imidazole + ADP + phosphate + 2 H(+) [RHEA:19317]
Step 2 of 2: 5-(carboxyamino)imidazole ribonucleotide mutase (EC 5.4.99.18). Genes: purE (CU100_00070, A0A2P7AYG3)
  5-carboxyamino-1-(5-phospho-D-ribosyl)imidazole + H(+) = 5-amino-1-(5-phospho-D-ribosyl)imidazole-4-carboxylate [RHEA:13193]

Sub-pathway: 5-amino-1-(5-phospho-D-ribosyl)imidazole-4-carboxamide from 5-amino-1-(5-phospho-D-ribosyl)imidazole-4-carboxylate
Step 1 of 2: phosphoribosylaminoimidazolesuccinocarboxamide synthase (EC 6.3.2.6). Genes: purC (CU100_13255, A0A2P7AWF6), purC (CU100_05670, A0A2P7B137)
  5-amino-1-(5-phospho-D-ribosyl)imidazole-4-carboxylate + L-aspartate + ATP = (2S)-2-[5-amino-1-(5-phospho-beta-D-ribosyl)imidazole-4-carboxamido]succinate + ADP + phosphate + 2 H(+) [RHEA:22628]
Step 2 of 2: adenylosuccinate lyase (EC 4.3.2.2). Genes: CU100_08765 (A0A2P7AU87)
  (2S)-2-[5-amino-1-(5-phospho-beta-D-ribosyl)imidazole-4-carboxamido]succinate = 5-amino-1-(5-phospho-beta-D-ribosyl)imidazole-4-carboxamide + fumarate [RHEA:23920]
  N(6)-(1,2-dicarboxyethyl)-AMP = fumarate + AMP [RHEA:16853]

Sub-pathway: formate from 10-formyl-5,6,7,8-tetrahydrofolate
Step 1 of 1: formyltetrahydrofolate deformylase (EC 3.5.1.10). Genes: purU (CU100_23735, A0A2P7ALL9)
  (6R)-10-formyltetrahydrofolate + H2O = (6S)-5,6,7,8-tetrahydrofolate + formate + H(+) [RHEA:19833]
